A KEGG organism pathway
Organism: Desulforamulus reducens (Prokaryotes > Bacteria > Clostridia > Desulforamulus)
Projected from a reference pathway through KEGG orthologs, so not all of it need apply to this organism.

[Reactions]
- 1-Phosphatidyl-D-myo-inositol => Inositol 1-phosphate. 1-Phosphatidyl-D-myo-inositol + H2O <=> Inositol 1-phosphate + 1,2-Diacyl-sn-glycerol (R03332, EC 3.1.4.3). Catalysed by phospholipase C: Dred_2741.
- Glycerone phosphate => D-Glyceraldehyde 3-phosphate. D-Glyceraldehyde 3-phosphate <=> Glycerone phosphate (R01015, EC 5.3.1.1). Catalysed by triosephosphate isomerase (TIM): Dred_2989, Dred_0134.

Name of this pathway: Inositol phosphate metabolism - Desulforamulus reducens
KEGG pathway drm00562
Class: Metabolism > Carbohydrate metabolism
